# Hypertrophic cardiomyopathy - Odocoileus virginianus (white-tailed deer)
KEGG pathway ovr05410
Organism: Odocoileus virginianus (white-tailed deer) (Eukaryotes > Animals > Mammals > Artiodactyla)
Genes are placed on KEGG's reference pathway by orthology. The organism may not use every step.
Class: Human Diseases > Cardiovascular disease

Hypertrophic cardiomyopathy (HCM) is a primary myocardial disorder with an autosomal dominant pattern of inheritance that is characterized by hypertrophy of the left ventricles with histological features of myocyte hypertrophy, myfibrillar disarray, and interstitial fibrosis. HCM is one of the most common inherited cardiac disorders, with a prevalence in young adults of 1 in 500. Hundreds of mutations in the genes that encode protein constituents of the sarcomere have been identified in HCM. These mutations increase the Ca2+ sensitivity of cardiac myofilaments. Increased myofilament Ca2+ sensitivity is expected to increase the ATP utilization by actomyosin at submaximal Ca2+ concentrations, which might cause an imbalance in energy supply and demand in the heart under severe stress. The inefficient use of ATP suggests that an inability to maintain normal ATP levels could be the central abnormality. This theory might be supported by the discovery of the role of a mutant PRKAG2 gene in HCM, which in active form acts as a central sensing mechanism protecting cells from depletion of ATP supplies. The increase in the myfilament Ca2+ sensitivity well account for the diastolic dysfunction of model animals as well as human patients of HCM. It has been widely proposed that left ventricular hypertrophy is not a primary manifestation but develops as compensatory response to sarcomere dysfunction.

## Interactions and regulation (reference wiring, genes placed by orthology)
- LAMA1/LAMA2 binds DAG1.
- DAG1 binds DAG1.
- DAG1 binds DMD.
- DMD binds ACTB/ACTG1.
- ITGB1 group (ITGB1, ITGB3, ITGB4, ITGB5, ITGB6, ITGB7, ITGB8) binds ACTB/ACTG1.
- SSPN binds the complex of SGCD + SGCG/SGCZ + SGCB + SGCA/SGCE.
- DTNA binds the complex of SNTA1/SNTB1/SNTB2 + NOS1 + DMD.
- CAV3 binds NOS1.
- TNNC1 binds TNNI3 and TNNT2.
- TNNT2 binds TNNI3 and TPM1 group (TPM1, TPM2, TPM3, TPM4).
- TNNI3 binds ACTC1.
- ACTC1 binds TPM1 group.

## Genes
- 110125908: angiotensin-converting enzyme-like protein Ace3 isoform X1 [K01283; EC 3.4.15.1]
- 110140476: angiotensin-converting enzyme isoform X2 [K01283; EC 3.4.15.1]
- TNF (110146721): tumor necrosis factor superfamily, member 2 [K03156]
- CACNA1C (110142736): voltage-dependent calcium channel L type alpha-1C [K04850]
- CACNA1D (110132544): voltage-dependent calcium channel L type alpha-1D [K04851]
- CACNA1F (110126831): voltage-dependent calcium channel L type alpha-1F [K04853]
- CACNA1S (110146262): voltage-dependent calcium channel L type alpha-1S [K04857]
- CACNA2D1 (110131436): voltage-dependent calcium channel alpha-2/delta-1 [K04858]
- CACNA2D2 (110152412): voltage-dependent calcium channel alpha-2/delta-2 [K04859]
- CACNA2D3 (110140976): voltage-dependent calcium channel alpha-2/delta-3 [K04860]
- CACNA2D4 (110141992): voltage-dependent calcium channel alpha-2/delta-4 [K04861]
- CACNB1 (110142533): voltage-dependent calcium channel beta-1 [K04862]
- CACNB2 (110126582): voltage-dependent calcium channel beta-2 [K04863]
- CACNG1 (110126193): voltage-dependent calcium channel gamma-1 [K04866]
- CACNG2 (110136338): voltage-dependent calcium channel gamma-2 [K04867]
- CACNG3 (110128472): voltage-dependent calcium channel gamma-3 [K04868]
- CACNG4 (110126186): voltage-dependent calcium channel gamma-4 [K04869]
- CACNG5 (110126173): voltage-dependent calcium channel gamma-5 [K04870]
- CACNG6 (110145260): voltage-dependent calcium channel gamma-6 [K04871]
- CACNG7 (110145266): voltage-dependent calcium channel gamma-7 [K04872]
- CACNG8 (110145272): voltage-dependent calcium channel gamma-8 [K04873]
- RYR2 (110127135): ryanodine receptor 2 [K04962]
- IL6 (110136592): interleukin 6 [K05405]
- IGF1 (110129456): insulin-like growth factor 1 [K05459]
- LAMA1 (110127705): laminin, alpha 1/2 [K05637]
- LAMA2 (110134020): laminin, alpha 1/2 [K05637]
- ACTB (110125611): actin beta/gamma 1 [K05692]
- ACTG1 (110145934): actin beta/gamma 1 [K05692]
- ITGB1 (110124230): (RefSeq) integrin beta-1 [K05719]
- SLC8A1 (110128979): solute carrier family 8 (sodium/calcium exchanger) [K05849]
- SLC8A2 (110139888): solute carrier family 8 (sodium/calcium exchanger) [K05849]
- SLC8A3 (110147280): solute carrier family 8 (sodium/calcium exchanger) [K05849]
- ATP2A2 (110130497): P-type Ca2+ transporter type 2A [K05853; EC 7.2.2.10]
- ATP2A3 (110143411): P-type Ca2+ transporter type 2A [K05853; EC 7.2.2.10]
- ATP2A1 (110147827): P-type Ca2+ transporter type 2A [K05853; EC 7.2.2.10]
- TNNC1 (110125327): troponin C, slow skeletal and cardiac muscles [K05865]
- DAG1 (110152366): dystroglycan 1 [K06265]
- ITGA2B (110124754): (RefSeq) integrin alpha-IIb [K06476]
- ITGA1 (110129168): (RefSeq) integrin alpha-1 [K06480]
- ITGA2 (110129171): (RefSeq) integrin alpha-2 [K06481]
- ITGA3 (110150994): (RefSeq) integrin alpha-3 isoform X2 [K06482]
- ITGA4 (110134282): (RefSeq) integrin alpha-4 [K06483]
- ITGA5 (110138251): (RefSeq) integrin alpha-5 [K06484]
- ITGA6 (110138895): (RefSeq) integrin alpha-6 isoform X1 [K06485]
- ITGAV (110149467): (RefSeq) integrin alpha-V isoform X1 [K06487]
- ITGB3 (110131336): (RefSeq) integrin beta-3 isoform X1 [K06493]
- ITGB4 (110132422): (RefSeq) integrin beta-4 isoform X1 [K06525]
- ITGA7 (110147166): integrin alpha 7 [K06583]
- ITGA8 (110129771): integrin alpha 8 [K06584]
- ITGA9 (110147503): integrin alpha 9 [K06585]
- ITGA10 (110144315): integrin alpha 10 [K06586]
- ITGA11 (110129257): integrin alpha 11 [K06587]
- ITGB5 (110140864): integrin beta 5 [K06588]
- ITGB6 (110143959): integrin beta 6 [K06589]
- ITGB7 (110138222): integrin beta 7 [K06590]
- ITGB8 (110121660): integrin beta 8 [K06591]
- PRKAA1 (110128724): 5'-AMP-activated protein kinase, catalytic alpha subunit [K07198; EC 2.7.11.31]
- PRKAA2 (110144424): 5'-AMP-activated protein kinase, catalytic alpha subunit [K07198; EC 2.7.11.31]
- PRKAB1 (110140572): 5'-AMP-activated protein kinase, regulatory beta subunit [K07199]
- PRKAB2 (110147510): 5'-AMP-activated protein kinase, regulatory beta subunit [K07199]
- PRKAG2 (110124531): 5'-AMP-activated protein kinase, regulatory gamma subunit [K07200]
- PRKAG1 (110133171): 5'-AMP-activated protein kinase, regulatory gamma subunit [K07200]
- PRKAG3 (110144750): 5'-AMP-activated protein kinase, regulatory gamma subunit [K07200]
- DES (110144770): desmin [K07610]
- TPM3 (110133434): tropomyosin 3 [K09290]
- AGT (110122350): angiotensinogen [K09821]
- MYL2 (110135124): myosin regulatory light chain 2 [K10351]
- DMD (110132541): dystrophin [K10366]
- TPM1 (110132493): tropomyosin 1 [K10373]
- TPM2 (110129217): tropomyosin 2 [K10374]
- TPM4 (110145881): tropomyosin 4 [K10375]
- TNNI3 (110134901): troponin I, cardiac muscle [K12044]
- TNNT2 (110136464): troponin T, cardiac muscle [K12045]
- ACTC1 (110151070): actin, alpha cardiac muscle [K12314]
- SGCD (110139930): delta-sarcoglycan [K12563]
- SGCG (110135533): gamma-sarcoglycan [K12564]
- SGCA (110151002): alpha-sarcoglycan [K12565]
- SGCB (110135208): beta-sarcoglycan [K12566]
- TTN (110144033): titin [K12567; EC 2.7.11.1]
- MYBPC3 (110123247): myosin-binding protein C, cardiac-type [K12568]
- LMNA (110149799): lamin A/C [K12641]
- MYL3 (110152298): myosin light chain 3 [K12749]
- CAV3 (110143463): caveolin 3 [K12959]
- NOS1 (110128190): nitric-oxide synthase, brain [K13240; EC 1.14.13.39]
- TGFB1 (110141457): transforming growth factor beta-1 [K13375]
- TGFB2 (110149405): transforming growth factor beta-2 [K13376]
- TGFB3 (110126235): transforming growth factor beta-3 [K13377]
- EDN1 (110142602): endothelin-1 [K16366]
- SSPN (110146472): sarcospan [K22194]
- SNTA1 (110143023): alpha-syntrophin [K24063]
- SNTB1 (110123839): beta-syntrophin [K24064]
- SNTB2 (110129651): beta-syntrophin [K24064]
- DTNA (110133236): dystrobrevin alpha [K26998]
- SGCE (110130573): epsilon-sarcoglycan [K27061]
- SGCZ (110151939): zeta-sarcoglycan [K27062]
